# Purine metabolism - Bacteroides salyersiae
KEGG pathway bsal00230
Organism: Bacteroides salyersiae (Prokaryotes > Bacteria > Bacteroidota > Bacteroides)
Derived from the reference map by orthology, which does not show that the pathway is active here.
Only part of this genome's gene assignments is listed here.
Class: Metabolism > Nucleotide metabolism

[Guanine ribonucleotide biosynthesis, IMP => GDP,GTP (module M00050, complete in this genome)]
Step 1: IMP => Xanthosine 5'-phosphate. IMP + NAD+ + H2O <=> Xanthosine 5'-phosphate + NADH + H+ (R01130, EC 1.1.1.205). Catalysed by IMP dehydrogenase: guaB (K6V25_01365), K6V25_18825.
Step 2: Xanthosine 5'-phosphate => GMP. ATP + Xanthosine 5'-phosphate + Ammonia <=> AMP + Diphosphate + GMP (R01230, EC 6.3.5.2). Catalysed by GMP synthase (glutamine-hydrolysing): guaA (K6V25_09040). Alternatively: ATP + Xanthosine 5'-phosphate + L-Glutamine + H2O <=> AMP + Diphosphate + GMP + L-Glutamate (R01231, EC 6.3.5.2). Catalysed by GMP synthase (glutamine-hydrolysing): guaA.
Step 3: GMP <=> GDP. ATP + GMP <=> ADP + GDP (R00332, EC 2.7.4.8). Catalysed by guanylate kinase: gmk (K6V25_20485).
Step 4: GDP <=> GTP. ATP + GDP <=> ADP + GTP (R00330, EC 2.7.4.6). Catalysed by nucleoside-diphosphate kinase: ndk (K6V25_00565).

[Adenine ribonucleotide biosynthesis, IMP => ADP,ATP (module M00049, complete in this genome)]
Step 1: IMP => N6-(1,2-Dicarboxyethyl)-AMP. GTP + IMP + L-Aspartate <=> GDP + Orthophosphate + N6-(1,2-Dicarboxyethyl)-AMP (R01135, EC 6.3.4.4). Catalysed by adenylosuccinate synthase: K6V25_20100.
Step 2: N6-(1,2-Dicarboxyethyl)-AMP => AMP. N6-(1,2-Dicarboxyethyl)-AMP <=> Fumarate + AMP (R01083, EC 4.3.2.2). Catalysed by adenylosuccinate lyase: purB (K6V25_01000).
Step 3: AMP <=> ADP. ATP + AMP <=> 2 ADP (R00127, EC 2.7.4.3). Catalysed by adenylate kinase: K6V25_09795.
Step 4: ADP <=> ATP. ATP + NDP <=> ADP + Nucleoside triphosphate (R00331, EC 2.7.4.6). Catalysed by nucleoside-diphosphate kinase: ndk.

[De novo purine biosynthesis, PRPP + glutamine => IMP (module M00048, partly present)]
Step 1: 5-Phospho-alpha-D-ribose 1-diphosphate + L-Glutamine => 5-Phosphoribosylamine. 5-Phosphoribosylamine + Diphosphate + L-Glutamate <=> L-Glutamine + 5-Phospho-alpha-D-ribose 1-diphosphate + H2O (R01072, EC 2.4.2.14). Catalysed by amidophosphoribosyltransferase: K6V25_10710, K6V25_12825.
Step 2: 5-Phosphoribosylamine => 5'-Phosphoribosylglycinamide. ATP + 5-Phosphoribosylamine + Glycine <=> ADP + Orthophosphate + 5'-Phosphoribosylglycinamide (R04144, EC 6.3.4.13). Catalysed by phosphoribosylamine---glycine ligase: purD (K6V25_04485).
Step 3: 5'-Phosphoribosylglycinamide => 5'-Phosphoribosyl-N-formylglycinamide. 10-Formyltetrahydrofolate + 5'-Phosphoribosylglycinamide <=> Tetrahydrofolate + 5'-Phosphoribosyl-N-formylglycinamide (R04325, EC 2.1.2.2). Catalysed by phosphoribosylglycinamide formyltransferase 1: K6V25_04960. Alternatively: Formate + ATP + 5'-Phosphoribosylglycinamide <=> ADP + Orthophosphate + 5'-Phosphoribosyl-N-formylglycinamide (R06974, EC 6.3.1.21). Catalysed by phosphoribosylglycinamide formyltransferase 2: purT (K6V25_13875).
Step 4: 5'-Phosphoribosyl-N-formylglycinamide => 2-(Formamido)-N1-(5'-phosphoribosyl)acetamidine. ATP + 5'-Phosphoribosyl-N-formylglycinamide + L-Glutamine + H2O <=> ADP + Orthophosphate + 2-(Formamido)-N1-(5'-phosphoribosyl)acetamidine + L-Glutamate (R04463, EC 6.3.5.3). Catalysed by phosphoribosylformylglycinamidine synthase: purL (K6V25_19600).
Step 5: 2-(Formamido)-N1-(5'-phosphoribosyl)acetamidine => Aminoimidazole ribotide. ATP + 2-(Formamido)-N1-(5'-phosphoribosyl)acetamidine <=> ADP + Orthophosphate + Aminoimidazole ribotide (R04208, EC 6.3.3.1). Catalysed by phosphoribosylformylglycinamidine cyclo-ligase: K6V25_08790.
Step 6: Aminoimidazole ribotide => 5-Carboxyamino-1-(5-phospho-D-ribosyl)imidazole. Reaction R07404.
Step 7: 5-Carboxyamino-1-(5-phospho-D-ribosyl)imidazole <=> 1-(5-Phospho-D-ribosyl)-5-amino-4-imidazolecarboxylate (R07405, EC 5.4.99.18). Catalysed by 5-(carboxyamino)imidazole ribonucleotide mutase: purE (K6V25_02755).
Step 8: 1-(5-Phospho-D-ribosyl)-5-amino-4-imidazolecarboxylate <=> 1-(5'-Phosphoribosyl)-5-amino-4-(N-succinocarboxamide)-imidazole. ATP + 1-(5-Phospho-D-ribosyl)-5-amino-4-imidazolecarboxylate + L-Aspartate <=> ADP + Orthophosphate + 1-(5'-Phosphoribosyl)-5-amino-4-(N-succinocarboxamide)-imidazole (R04591, EC 6.3.2.6). Catalysed by phosphoribosylaminoimidazole-succinocarboxamide synthase: K6V25_08865.
Step 9: 1-(5'-Phosphoribosyl)-5-amino-4-(N-succinocarboxamide)-imidazole <=> 1-(5'-Phosphoribosyl)-5-amino-4-imidazolecarboxamide. 1-(5'-Phosphoribosyl)-5-amino-4-(N-succinocarboxamide)-imidazole <=> Fumarate + 1-(5'-Phosphoribosyl)-5-amino-4-imidazolecarboxamide (R04559, EC 4.3.2.2). Catalysed by adenylosuccinate lyase: purB.
Step 10: 1-(5'-Phosphoribosyl)-5-amino-4-imidazolecarboxamide => 1-(5'-Phosphoribosyl)-5-formamido-4-imidazolecarboxamide. 10-Formyltetrahydrofolate + 1-(5'-Phosphoribosyl)-5-amino-4-imidazolecarboxamide <=> Tetrahydrofolate + 1-(5'-Phosphoribosyl)-5-formamido-4-imidazolecarboxamide (R04560, EC 2.1.2.3). Catalysed by phosphoribosylaminoimidazolecarboxamide formyltransferase / IMP cyclohydrolase: purH (K6V25_01525), K6V25_13125.
Step 11: 1-(5'-Phosphoribosyl)-5-formamido-4-imidazolecarboxamide <=> IMP. IMP + H2O <=> 1-(5'-Phosphoribosyl)-5-formamido-4-imidazolecarboxamide (R01127, EC 3.5.4.10). Catalysed by phosphoribosylaminoimidazolecarboxamide formyltransferase / IMP cyclohydrolase: purH, K6V25_13125.

[Deoxyribonucleotide biosynthesis, ADP/GDP/CDP/UDP => dATP/dGTP/dCTP/dUTP (module M00053, partly present)]
Step 1: ADP => dADP. dADP + Thioredoxin disulfide + H2O <=> Thioredoxin + ADP (R02017, EC 1.17.4.1). Catalysed by ribonucleoside-diphosphate reductase alpha chain: K6V25_00015.
Step 2: dADP <=> dATP. ATP + dADP <=> ADP + dATP (R01137, EC 2.7.4.6). Catalysed by nucleoside-diphosphate kinase: ndk.
Step 3: New starting compound: GDP => dGDP. dGDP + Thioredoxin disulfide + H2O <=> GDP + Thioredoxin (R02019, EC 1.17.4.1). Catalysed by ribonucleoside-diphosphate reductase alpha chain: K6V25_00015.
Step 4: dGDP <=> dGTP. ATP + dGDP <=> ADP + dGTP (R01857, EC 2.7.4.6). Catalysed by nucleoside-diphosphate kinase: ndk.
Step 5: New starting compound: CDP => dCDP. dCDP + Thioredoxin disulfide + H2O <=> Thioredoxin + CDP (R02024, EC 1.17.4.1). Catalysed by ribonucleoside-diphosphate reductase alpha chain: K6V25_00015.
Step 6: dCDP => dCTP. ATP + dCDP <=> ADP + dCTP (R02326, EC 2.7.4.6). Catalysed by nucleoside-diphosphate kinase: ndk.
Step 7: New starting compound: UDP => dUDP. dUDP + Thioredoxin disulfide + H2O <=> Thioredoxin + UDP (R02018, EC 1.17.4.1). Catalysed by ribonucleoside-diphosphate reductase alpha chain: K6V25_00015.
Step 8: dUDP => dUTP. ATP + dUDP <=> ADP + dUTP (R02331, EC 2.7.4.6). Catalysed by nucleoside-diphosphate kinase: ndk.

[Adenine ribonucleotide degradation, AMP => Urate (module M00958, partly present)]
Step 1: AMP => IMP. Reaction R00181.
Step 2: IMP => Inosine. IMP + H2O <=> Inosine + Orthophosphate (R01126, EC 3.1.3.5). Catalysed by 5'-nucleotidase: K6V25_06870; 5'/3'-nucleotidase: surE (K6V25_07905).
Step 3: From the substrate of step 1: AMP => Adenosine. AMP + H2O <=> Adenosine + Orthophosphate (R00183, EC 3.1.3.5). Catalysed by 5'-nucleotidase: K6V25_06870; 5'/3'-nucleotidase: surE.
Step 4: Adenosine => Inosine. Adenosine + H2O <=> Inosine + Ammonia (R01560, EC 3.5.4.4). Catalysed by purine-nucleoside/S-methyl-5'-thioadenosine phosphorylase / adenosine deaminase: pgeF (K6V25_09810).
Step 5: Inosine <=> Hypoxanthine. Inosine + Orthophosphate <=> Hypoxanthine + alpha-D-Ribose 1-phosphate (R01863, EC 2.4.2.1). Catalysed by purine-nucleoside phosphorylase: K6V25_00655; purine-nucleoside/S-methyl-5'-thioadenosine phosphorylase / adenosine deaminase: pgeF.
Step 6: Hypoxanthine => Xanthine. Reaction R01768 or R01769.
Step 7: Xanthine => Urate. Reaction R02103 or R02107.

[Guanine ribonucleotide degradation, GMP => Urate (module M00959, partly present)]
Step 1: GMP => Guanosine. GMP + H2O <=> Guanosine + Orthophosphate (R01227, EC 3.1.3.5). Catalysed by 5'-nucleotidase: K6V25_06870; 5'/3'-nucleotidase: surE.
Step 2: Guanosine <=> Guanine. Guanosine + Orthophosphate <=> Guanine + alpha-D-Ribose 1-phosphate (R02147, EC 2.4.2.1). Catalysed by purine-nucleoside phosphorylase: K6V25_00655; purine-nucleoside/S-methyl-5'-thioadenosine phosphorylase / adenosine deaminase: pgeF.
Step 3: Guanine => Xanthine. Guanine + H2O <=> Xanthine + Ammonia (R01676, EC 3.5.4.3). Catalysed by guanine deaminase: K6V25_11770.
Step 4: Xanthine => Urate. Reaction R02103 or R02107.

[Further reactions]
- D-Ribose 5-phosphate => 5-Phospho-alpha-D-ribose 1-diphosphate. ATP + D-Ribose 5-phosphate <=> AMP + 5-Phospho-alpha-D-ribose 1-diphosphate (R01049, EC 2.7.6.1). Catalysed by ribose-phosphate pyrophosphokinase: K6V25_14835.
- 1-(5'-Phosphoribosyl)-5-amino-4-imidazolecarboxamide <=> 5-Amino-4-imidazolecarboxyamide. 1-(5'-Phosphoribosyl)-5-amino-4-imidazolecarboxamide + Diphosphate <=> 5-Amino-4-imidazolecarboxyamide + 5-Phospho-alpha-D-ribose 1-diphosphate (R04378, EC 2.4.2.7). Catalysed by adenine phosphoribosyltransferase: K6V25_04560.
- AMP => Adenine. AMP + H2O <=> Adenine + D-Ribose 5-phosphate (R00182, EC 3.2.2.4). Catalysed by AMP nucleosidase: K6V25_15570.
- Hypoxanthine => IMP. IMP + Diphosphate <=> Hypoxanthine + 5-Phospho-alpha-D-ribose 1-diphosphate (R01132, EC 2.4.2.8). Catalysed by hypoxanthine phosphoribosyltransferase: hpt (K6V25_09790).
- Adenine <=> Deoxyadenosine. Deoxyadenosine + Orthophosphate <=> Adenine + 2-Deoxy-D-ribose 1-phosphate (R02557, EC 2.4.2.1). Catalysed by purine-nucleoside phosphorylase: K6V25_00655.
- dAMP <=> dADP. ATP + dAMP <=> ADP + dADP (R01547, EC 2.7.4.3). Catalysed by adenylate kinase: K6V25_09795.
- dAMP <=> Deoxyadenosine. dAMP + H2O <=> Deoxyadenosine + Orthophosphate (R02088, EC 3.1.3.5). Catalysed by 5'-nucleotidase: K6V25_06870; 5'/3'-nucleotidase: surE.
- Deoxyinosine <=> Hypoxanthine. Deoxyinosine + Orthophosphate <=> Hypoxanthine + 2-Deoxy-D-ribose 1-phosphate (R02748, EC 2.4.2.1). Catalysed by purine-nucleoside phosphorylase: K6V25_00655.
- AMP <=> Adenine. AMP + Diphosphate <=> Adenine + 5-Phospho-alpha-D-ribose 1-diphosphate (R00190, EC 2.4.2.7). Catalysed by adenine phosphoribosyltransferase: K6V25_04560.
- Adenosine <=> Adenine. Adenosine + Orthophosphate <=> Adenine + alpha-D-Ribose 1-phosphate (R01561, EC 2.4.2.1). Catalysed by purine-nucleoside phosphorylase: K6V25_00655; purine-nucleoside/S-methyl-5'-thioadenosine phosphorylase / adenosine deaminase: pgeF.
- Xanthine => Xanthosine 5'-phosphate. Xanthosine 5'-phosphate + Diphosphate <=> Xanthine + 5-Phospho-alpha-D-ribose 1-diphosphate (R02142, EC 2.4.2.22, 2.4.2.8). Catalysed by hypoxanthine phosphoribosyltransferase: hpt; xanthine phosphoribosyltransferase: xpt (K6V25_12095).
- Xanthosine 5'-phosphate => Xanthosine. Xanthosine 5'-phosphate + H2O <=> Xanthosine + Orthophosphate (R02719, EC 3.1.3.5). Catalysed by 5'-nucleotidase: K6V25_06870; 5'/3'-nucleotidase: surE.
- Xanthosine <=> Xanthine. Xanthosine + Orthophosphate <=> Xanthine + alpha-D-Ribose 1-phosphate (R02297, EC 2.4.2.1). Catalysed by purine-nucleoside phosphorylase: K6V25_00655.
- ADP => P1,P4-Bis(5'-adenosyl)tetraphosphate. ADP + ATP <=> Orthophosphate + P1,P4-Bis(5'-adenosyl)tetraphosphate (R00126, EC 2.7.7.53). Catalysed by ATP adenylyltransferase: K6V25_10740.
- ATP => dATP. ATP + Formate <=> dATP + CO2 + H2O (R11634, EC 1.1.98.6). Catalysed by ribonucleoside-triphosphate reductase (formate): nrdD (K6V25_03725), K6V25_20410.
- Guanine => GMP. GMP + Diphosphate <=> Guanine + 5-Phospho-alpha-D-ribose 1-diphosphate (R01229, EC 2.4.2.22, 2.4.2.8). Catalysed by hypoxanthine phosphoribosyltransferase: hpt; xanthine phosphoribosyltransferase: xpt.
- dGTP => dGMP. dGTP + H2O <=> dGMP + Diphosphate (R01855, EC 3.6.1.-). Catalysed by XTP/dITP diphosphohydrolase: K6V25_03940.
- dGMP <=> Deoxyguanosine. dGMP + H2O <=> Deoxyguanosine + Orthophosphate (R01968, EC 3.1.3.5). Catalysed by 5'-nucleotidase: K6V25_06870; 5'/3'-nucleotidase: surE.
- dGMP <=> dGDP. ATP + dGMP <=> ADP + dGDP (R02090, EC 2.7.4.8). Catalysed by guanylate kinase: gmk.
- N6-Succino-2-amino-2'-deoxyadenylate => dZMP. N6-Succino-2-amino-2'-deoxyadenylate <=> dZMP + Fumarate (R12851, EC 4.3.2.2). Catalysed by adenylosuccinate lyase: purB.
- dZMP => dZDP. dZMP + ATP <=> dZDP + ADP (R12852, EC 2.7.4.8). Catalysed by guanylate kinase: gmk.
- dZDP => dZTP. dZDP + ATP <=> dZTP + ADP (R12853, EC 2.7.4.6). Catalysed by nucleoside-diphosphate kinase: ndk.
- Deoxyguanosine <=> Guanine. Deoxyguanosine + Orthophosphate <=> Guanine + 2-Deoxy-D-ribose 1-phosphate (R01969, EC 2.4.2.1). Catalysed by purine-nucleoside phosphorylase: K6V25_00655.
- dGTP => Deoxyguanosine. dGTP + H2O <=> Deoxyguanosine + Triphosphate (R01856, EC 3.1.5.1). Catalysed by dGTPase: K6V25_05750.
- GTP => Guanosine 3'-diphosphate 5'-triphosphate. ATP + GTP <=> AMP + Guanosine 3'-diphosphate 5'-triphosphate (R00429, EC 2.7.6.5). Catalysed by GTP diphosphokinase / guanosine-3',5'-bis(diphosphate) 3'-diphosphatase: K6V25_07880, K6V25_13865.
- Guanosine 3'-diphosphate 5'-triphosphate <=> Guanosine 3',5'-bis(diphosphate). Guanosine 3'-diphosphate 5'-triphosphate + H2O <=> Guanosine 3',5'-bis(diphosphate) + Orthophosphate (R03409, EC 3.6.1.11, 3.6.1.40). Catalysed by exopolyphosphatase / guanosine-5'-triphosphate,3'-diphosphate pyrophosphatase: K6V25_12750.
- Guanosine 3',5'-bis(diphosphate) <=> GDP. Guanosine 3',5'-bis(diphosphate) + H2O <=> GDP + Diphosphate (R00336, EC 3.1.7.2). Catalysed by GTP diphosphokinase / guanosine-3',5'-bis(diphosphate) 3'-diphosphatase: K6V25_07880, K6V25_13865.
- GTP => dGTP. GTP + Formate <=> dGTP + CO2 + H2O (R11633, EC 1.1.98.6). Catalysed by ribonucleoside-triphosphate reductase (formate): nrdD, K6V25_20410.
- IDP <=> ITP. ATP + IDP <=> ADP + ITP (R00722, EC 2.7.4.6). Catalysed by nucleoside-diphosphate kinase: ndk.
- ITP => IMP. ITP + H2O <=> IMP + Diphosphate (R00720, EC 3.6.1.66). Catalysed by XTP/dITP diphosphohydrolase: K6V25_03940.
- ADP-ribose => D-Ribose 5-phosphate. ADP-ribose + H2O <=> AMP + D-Ribose 5-phosphate (R01054, EC 3.6.1.13, 3.6.1.-). Catalysed by ADP-ribose diphosphatase: K6V25_02245.
- alpha-D-Ribose 1-phosphate <=> D-Ribose 5-phosphate (R01057, EC 5.4.2.2). Catalysed by phosphoglucomutase: K6V25_18655.
- XTP => Xanthosine 5'-phosphate. XTP + H2O <=> Xanthosine 5'-phosphate + Diphosphate (R02720, EC 3.6.1.66). Catalysed by XTP/dITP diphosphohydrolase: K6V25_03940.
- dIDP <=> dITP. ATP + dIDP <=> ADP + dITP (R03530, EC 2.7.4.6). Catalysed by nucleoside-diphosphate kinase: ndk.
- dITP => 2'-Deoxyinosine 5'-phosphate. dITP + H2O <=> 2'-Deoxyinosine 5'-phosphate + Diphosphate (R03531, EC 3.6.1.66). Catalysed by XTP/dITP diphosphohydrolase: K6V25_03940.
- 2',3'-Cyclic AMP => 3'-AMP. 2',3'-Cyclic AMP + H2O <=> 3'-AMP (R03537, EC 3.1.4.16). Catalysed by 2',3'-cyclic-nucleotide 2'-phosphodiesterase / 3'-nucleotidase: K6V25_13160.
- 3'-AMP => Adenosine. 3'-AMP + H2O <=> Adenosine + Orthophosphate (R01562, EC 3.1.3.6). Catalysed by 2',3'-cyclic-nucleotide 2'-phosphodiesterase / 3'-nucleotidase: K6V25_13160; 5'/3'-nucleotidase: surE.
- 2',3'-Cyclic GMP => Guanosine 3'-phosphate. 2',3'-Cyclic GMP + H2O <=> Guanosine 3'-phosphate (R05135, EC 3.1.4.16). Catalysed by 2',3'-cyclic-nucleotide 2'-phosphodiesterase / 3'-nucleotidase: K6V25_13160.
- Guanosine 3'-phosphate => Guanosine. Guanosine 3'-phosphate + H2O <=> Guanosine + Orthophosphate (R02148, EC 3.1.3.6). Catalysed by 2',3'-cyclic-nucleotide 2'-phosphodiesterase / 3'-nucleotidase: K6V25_13160; 5'/3'-nucleotidase: surE.
- Sulfate => Adenylyl sulfate. ATP + Sulfate <=> Diphosphate + Adenylyl sulfate (R00529, EC 2.7.7.4). Catalysed by sulfate adenylyltransferase subunit 1: cysN (K6V25_11995); sulfate adenylyltransferase subunit 2: cysD (K6V25_11990).
- Adenylyl sulfate => 3'-Phosphoadenylyl sulfate. ATP + Adenylyl sulfate <=> ADP + 3'-Phosphoadenylyl sulfate (R00509, EC 2.7.1.25). Catalysed by adenylylsulfate kinase: cysC (K6V25_11985).
- Adenylyl sulfate => P1,P4-Bis(5'-adenosyl)tetraphosphate. Adenylyl sulfate + ATP <=> Sulfate + P1,P4-Bis(5'-adenosyl)tetraphosphate (R01618, EC 2.7.7.53). Catalysed by ATP adenylyltransferase: K6V25_10740.

[Modules complete in this genome]
- Adenine ribonucleotide biosynthesis, IMP => ADP,ATP (M00049)
- Guanine ribonucleotide biosynthesis, IMP => GDP,GTP (M00050)
- PRPP biosynthesis, ribose-5P => PRPP (M00005)
